Arg/N-end rule pathway (eukaryotic) in Chlorella ohadii
Subsystem of Chlorella Ohadii GEM (fayazsoleymani/c_ohadii_GEM), a genome-scale metabolic model of Chlorella ohadii. It holds 12 reactions and 19 genes.
The model file names no subsystems; reactions are grouped by the subsystem or pathway that their identifiers have in BiGG, VMH, KEGG or MetaCyc, so a group may be only a fragment of its pathway.

1. 4-acetamidobutanal dehydrogenase, EC 1.2.1.3
   4-acetamidobutanal [cytoplasm] + NAD+ [cytoplasm] + H2O [cytoplasm] => pmet_RXN-37 [0]
   Genes: KAI7843054.1 or KAI7845087.1

2. inositol-1,3,4,5-tetrakisphosphate 6-kinase;myo-inositol-1,3,4,5-tetrakisphosphate 6-kinase, EC 2.7.1.151
   D-myo-inositol (1,3,4,5)-tetrakisphosphate [cytoplasm] + ATP [cytoplasm] + 2.32589e-05 prot_KAI7839314.1 [0] => D-myo-inositol 1,3,4,5,6-pentakisphosphate [cytoplasm] + H+ [cytoplasm] + ADP [cytoplasm]
   Genes: KAI7844711.1

3. [histone H3] N6,N6-dimethyl-L-lysine-9 demethylase;[histone H3]-N6,N6-dimethyl-L-lysine-9 demethylase, EC 1.14.11.65
   2 2-oxoglutarate + Histone-H3-K9m2 + 2 oxygen => 2 CO2 + 2 formaldehyde + Histone-H3-K9 + 2 succinate  (cytoplasm)
   Genes: KAI7836381.1

4. N-terminal methionine Nalpha-acetyltransferase, EC 2.3.1.254
   acetyl-CoA + L-methionyl-L-asparaginyl-Protein => CoA + N-Ac-L-methionyl-L-asparaginyl-Protein + H+  (cytoplasm)
   Genes: KAI7837691.1

5. peptidyl-tRNA hydrolase, EC 3.1.1.29
   N-Substituted-Aminoacyl-tRNA + H2O => N-Substituted-Amino-Acids + H+ + tRNAs  (mitochondrion)
   Genes: KAI7835641.1

6. glutathione S-conjugate carboxypeptidase;glutathione-S-conjugate glycine hydrolase, EC 3.4.17.25
   S-Substituted-Glutathione [mitochondrion] + H2O [mitochondrion] => pmet_RXN-12532 [0]
   Genes: KAI7836143.1 or KAI7846153.1

7. arginyl-tRNA--protein transferase, EC 2.3.2.8
   Charged-ARG-tRNAs + L-Glutamyl-Peptides => ARG-tRNAs + L-arginyl-L-Glutamyl-Peptides + H+  (cytoplasm)
   Genes: KAI7844474.1

8. uroporphyrinogen III cosynthetase;uroporphyrinogen-III synthase;uroporphyrinogen III synthase, EC 4.2.1.75
   preuroporphyrinogen [chloroplast] + 2.0427e-05 prot_KAI7846153.1 [0] => H2O [chloroplast] + uroporphyrinogen-III [chloroplast]
   Genes: KAI7846011.1

9. Nalpha-acetyl-L-methionine-peptidase, EC 3.4.19.1
   N-Ac-L-methionyl-L-glutaminyl-Protein + H2O => N-acetyl-L-methionine + L-Glutaminyl-Peptides  (cytoplasm)
   Genes: KAI7837068.1

10. ATP-dependent NADH-hydrate dehydratase, EC 4.2.1.93
   (S)-NADHX [cytoplasm] + ATP [cytoplasm] + 8.6692e-05 prot_KAI7835803.1 [0] => NADH [cytoplasm] + phosphate [cytoplasm] + H+ [cytoplasm] + ADP [cytoplasm]
   Genes: KAI7842630.1

11. tRNA-dihydrouridine17 synthase, EC 1.3.1.88
   NADH-P-OR-NOP + Uracil17-in-tRNAs + H+ => 56-Dihydrouracil17-in-tRNAs + NAD-P-OR-NOP  (cytoplasm)
   Genes: KAI7837277.1

12. cellobiose beta-glucosidase, EC 3.2.1.21
   beta-D-cellobiose [cytoplasm] + H2O [cytoplasm] => pmet_RXN-10773 [0]
   Genes: KAI7837513.1 or KAI7841512.1 or KAI7841916.1 or KAI7839664.1 or KAI7836464.1 or KAI7836814.1